Organism: Flavobacterium cheniae. Proteins placed by automatic annotation (unreviewed entries).

Member: 3-hydroxyacyl-CoA dehydrogenase (EC 1.1.1.35). Genes: IP97_01087 (A0A562KJ45)
  a (3S)-3-hydroxyacyl-CoA + NAD(+) = a 3-oxoacyl-CoA + NADH + H(+) [RHEA:22432]

Pathway: fatty acid beta-oxidation (lipid metabolism) in Flavobacterium cheniae.
